Organism: Escherichia coli. Proteins placed by automatic annotation (unreviewed entries).

Sub-pathway: iminoaspartate from L-aspartate (oxidase route)
Step 1 of 1: L-aspartate oxidase (EC 1.4.3.16). Genes: nadB (ACU57_10230, H6VXB5), nadB (NCTC9001_01538, H6VXB7), nadB (H6VXC2), nadB (ExPECSC038_01089, H6VXD4), nadB (ABE91_013690, J7R7E6), nadB (BMT91_21705, U5NYS2), nadB (HVY77_06930, U5NZ58)
  L-aspartate + O2 = iminosuccinate + H2O2 [RHEA:25876]
  fumarate + L-aspartate = iminosuccinate + succinate [RHEA:30043]

Sub-pathway: quinolinate from iminoaspartate
Step 1 of 1: quinolinate synthase (EC 2.5.1.72). Genes: nadA (A4ZVM1), nadA (ACU57_12525, U5NVG0), nadA (DL968_19750, U5NZ83)
  iminosuccinate + dihydroxyacetone phosphate = quinolinate + phosphate + 2 H2O + H(+) [RHEA:25888]

Pathway: NAD(+) biosynthesis (cofactor biosynthesis) in Escherichia coli.
